# Lipid metabolism > sphingolipid biosynthesis > sphingoid long-chain base phosphate phosphatase

Organism: Oryza sativa ssp. indica
Source: MapMan bin assignment (PLAZA 5.0)

Genes assigned to this bin (1):
- OsR498G0307234400.01

Identifier: 5.4.9
Parent bin: Lipid metabolism > sphingolipid biosynthesis
